MapMan bin: Chromatin organisation > histone chaperone activities > CAF1 histone chaperone complex > component CAF1b/FAS2
Species: Calamus simplicifolius
Database: MapMan bin assignment (PLAZA 5.0)
Identifier: 12.2.1.2
Parent bin: Chromatin organisation > histone chaperone activities > CAF1 histone chaperone complex

Genes assigned to this bin (2):
- CALSI_Maker00005173
- CALSI_Maker00030560
